Pentose phosphate pathway in Taibaiella soli

Class: Carbohydrate degradation. Proteins placed by automatic annotation (unreviewed entries).

Sub-pathway: D-ribose 5-phosphate from D-ribulose 5-phosphate (non-oxidative stage)
Step 1 of 1: ribose-5-phosphate isomerase (EC 5.3.1.6). Genes: rpiA (DN068_16370, A0A2W2AUJ4)
  aldehydo-D-ribose 5-phosphate = D-ribulose 5-phosphate [RHEA:14657]

Sub-pathway: D-glyceraldehyde 3-phosphate and beta-D-fructose 6-phosphate from D-ribose 5-phosphate and D-xylulose 5-phosphate (non-oxidative stage)
Step 2 of 3: transaldolase (EC 2.2.1.2). Genes: tal (DN068_12555, A0A2W2B8S2)
  D-sedoheptulose 7-phosphate + D-glyceraldehyde 3-phosphate = D-erythrose 4-phosphate + beta-D-fructose 6-phosphate [RHEA:17053]

Sub-pathway: D-ribulose 5-phosphate from D-glucose 6-phosphate (oxidative stage)
Step 1 of 3: glucose-6-phosphate dehydrogenase (NADP(+)) (EC 1.1.1.49); glucose-6-phosphate dehydrogenase [NAD(P)(+)] (EC 1.1.1.363). Genes: zwf (DN068_12540, A0A2W2BGS6)
  D-glucose 6-phosphate + NADP(+) = 6-phospho-D-glucono-1,5-lactone + NADPH + H(+) [RHEA:15841]
Step 2 of 3: 6-phosphogluconolactonase (EC 3.1.1.31). Genes: pgl (DN068_12535, A0A2W2AB93)
  6-phospho-D-glucono-1,5-lactone + H2O = 6-phospho-D-gluconate + H(+) [RHEA:12556]
Step 3 of 3: phosphogluconate dehydrogenase (NADP(+)-dependent, decarboxylating) (EC 1.1.1.44). Genes: DN068_12545 (A0A2W2B9V6)
  6-phospho-D-gluconate + NADP(+) = D-ribulose 5-phosphate + CO2 + NADPH [RHEA:10116]
